Thiamine biosynthesis in Palaeococcus pacificus DY20341

Genome GCF_000725425.1 (Euryarchaeota); 8 of 11 orthologous groups present.

- ThiC, 4-amino-2-methyl-5-hydroxymethylpyrimidine (HMP) synthase ThiC (COG0422; EC 4.1.99.17): PAP_RS00670 (WP_048164068.1, 425 aa)
  5-amino-1-(5-phospho-beta-D-ribosyl)imidazole + S-adenosyl-L-methionine = 4-amino-2-methyl-5-(phosphooxymethyl)pyrimidine + CO + 5'-deoxyadenosine + formate + L-methionine + 3 H(+)
- ThiD, Hydroxymethylpyrimidine/phosphomethylpyrimidine kinase (COG0351; EC 2.7.1.49;EC 2.7.4.7): PAP_RS03960 (WP_052649060.1, 264 aa)
  4-amino-5-hydroxymethyl-2-methylpyrimidine + ATP = 4-amino-2-methyl-5-(phosphooxymethyl)pyrimidine + ADP + H(+); 4-amino-2-methyl-5-(phosphooxymethyl)pyrimidine + ATP = 4-amino-2-methyl-5-(diphosphooxymethyl)pyrimidine + ADP
- ThiS, Sulfur carrier protein ThiS (COG2104): PAP_RS06995 (WP_048165329.1, 67 aa)
- ThiE, Thiamine monophosphate synthase (COG0352; EC 2.5.1.3): PAP_RS03955 (WP_048164799.1, 208 aa)
  (1) 2-[(2R,5Z)-2-carboxy-4-methylthiazol-5(2H)-ylidene]ethyl phosphate + 4-amino-2-methyl-5-(diphosphooxymethyl)pyrimidine + 2 H(+) = thiamine phosphate + CO2 + diphosphate. (2) 2-(2-carboxy-4-methylthiazol-5-yl)ethyl phosphate + 4-amino-2-methyl-5-(diphosphooxymethyl)pyrimidine + 2 H(+) = thiamine phosphate + CO2 + diphosphate. (3) 4-methyl-5-(2-phosphooxyethyl)-thiazole + 4-amino-2-methyl-5-(diphosphooxymethyl)pyrimidine + H(+) = thiamine phosphate + diphosphate
- ThiI, Adenylyl- and sulfurtransferase ThiI (COG0301; EC 2.8.1.4): PAP_RS04825 (WP_048164948.1, 196 aa), PAP_RS04835 (WP_048164950.1, 381 aa), PAP_RS08715 (WP_048165638.1, 363 aa)
  [ThiI sulfur-carrier protein]-S-sulfanyl-L-cysteine + a uridine in tRNA + 2 reduced [2Fe-2S]-[ferredoxin] + ATP + H(+) = [ThiI sulfur-carrier protein]-L-cysteine + a 4-thiouridine in tRNA + 2 oxidized [2Fe-2S]-[ferredoxin] + AMP + diphosphate
- ThiL, Thiamine monophosphate kinase (COG0611; EC 2.7.4.16): PAP_RS03430 (WP_048164705.1, 311 aa)
  thiamine phosphate + ATP = thiamine diphosphate + ADP
- ThiM, Hydroxyethylthiazole kinase (COG2145; EC 2.7.1.50): PAP_RS03950 (WP_048164798.1, 267 aa)
  5-(2-hydroxyethyl)-4-methylthiazole + ATP = 4-methyl-5-(2-phosphooxyethyl)-thiazole + ADP + H(+)
- ThiR, Thiamin biosynthesis enzyme, contains thiamin monophosphate synthase domain (COG1992): PAP_RS09465 (WP_048165773.1, 298 aa)
Not found in this genome: ThiG (COG2022), ThiH (COG1060), ThiN (COG1564)
